Organism: Marinibacterium profundimaris. Proteins placed by automatic annotation (unreviewed entries).

Sub-pathway: GMP from guanine
Step 1 of 1: hypoxanthine phosphoribosyltransferase (EC 2.4.2.8); xanthine phosphoribosyltransferase (EC 2.4.2.22). Genes: gpt (ATO3_08545, A0A225NKR9)
  GMP + diphosphate = guanine + 5-phospho-alpha-D-ribose 1-diphosphate [RHEA:25424]
  IMP + diphosphate = hypoxanthine + 5-phospho-alpha-D-ribose 1-diphosphate [RHEA:17973]
  XMP + diphosphate = xanthine + 5-phospho-alpha-D-ribose 1-diphosphate [RHEA:10800]

Pathway: GMP biosynthesis via salvage pathway (purine metabolism) in Marinibacterium profundimaris.
